Organism: Hyphopichia burtonii NRRL Y-1933. Proteins placed by automatic annotation (unreviewed entries).

Member: tRNA (guanine(46)-N(7))-methyltransferase (EC 2.1.1.33). Genes: TRM8 (HYPBUDRAFT_237823, A0A1E4RC80)
  guanosine(46) in tRNA + S-adenosyl-L-methionine = N(7)-methylguanosine(46) in tRNA + S-adenosyl-L-homocysteine [RHEA:42708]
Other members. Genes: HYPBUDRAFT_140708 (A0A1E4RGM0)

Pathway: N(7)-methylguanine-tRNA biosynthesis (trna modification) in Hyphopichia burtonii NRRL Y-1933.
